Generation of precursor metabolites and energy

Organism: Ipomoea triloba
Source: Plant Reactome R-ITR-2961031; GO: generation of precursor metabolites and energy (GO:0006091)

Inferred computationally, by protein orthology, from the curated rice pathway; names of forms and residue numbers follow that pathway's proteins.

Parent pathway: Metabolism and regulation
Child pathways:
- Mitochondrial pyruvate metabolism
- TCA cycle (plant)

Genes (sub-pathways included) (32): LOC115995687, LOC116001219, LOC116001576, LOC116001578, LOC116001947, LOC116002050, LOC116002052, LOC116004842, LOC116005227, LOC116009870, LOC116011302, LOC116013416, LOC116013511, LOC116013559, LOC116013643, LOC116013989, LOC116014380, LOC116014957, LOC116016694, LOC116016997, LOC116019355, LOC116019546, LOC116020961, LOC116022519, LOC116022967, LOC116025766, LOC116028016, LOC116033465, itb04g19650, itb11g15510, itb13g20140, itb13g21210